# Virion - Rotavirus - Pygoscelis adeliae (Adelie penguin)
KEGG pathway padl03271
Organism: Pygoscelis adeliae (Adelie penguin) (Eukaryotes > Animals > Birds > other Neoaves)
Projected from a reference pathway through KEGG orthologs, so not all of it need apply to this organism.
Only part of this genome's gene assignments is listed here.
Class: Genetic Information Processing > Information processing in viruses

## Genes
ITGB1 (103918264): integrin beta-1 [K05719]
ITGA2 (103919452): integrin alpha-2 [K06481]
